Protein glycosylation in Crotalus horridus

Class: Protein modification. Proteins placed by automatic annotation (unreviewed entries).

Member: alpha-1,3-mannosyl-glycoprotein 2-beta-N-acetylglucosaminyltransferase (EC 2.4.1.101). Genes: T1E6R7
  N(4)-(alpha-D-Man-(1->3)-[alpha-D-Man-(1->3)-[alpha-D-Man-(1->6)]-alpha-D-Man-(1->6)]-beta-D-Man-(1->4)-beta-D-GlcNAc-(1->4)-beta-D-GlcNAc)-L-asparaginyl-[protein] (N-glucan mannose isomer 5A1,2) + UDP-N-acetyl-alpha-D-glucosamine = N(4)-{beta-D-GlcNAc-(1->2)-alpha-D-Man-(1->3)-[alpha-D-Man-(1->3)-[alpha-D-Man-(1->6)]-alpha-D-Man-(1->6)]-beta-D-Man-(1->4)-beta-D-GlcNAc-(1->4)-beta-D-GlcNAc}-L-asparaginyl-[protein] + UDP + H(+) [RHEA:11456]
Member: alpha-1,6-mannosyl-glycoprotein 2-beta-N-acetylglucosaminyltransferase (EC 2.4.1.143). Genes: T1E5Y1
  an N(4)-{beta-D-GlcNAc-(1->2)-alpha-D-Man-(1->3)-[alpha-D-Man-(1->6)]-beta-D-Man-(1->4)-beta-D-GlcNAc-(1->4)-beta-D-GlcNAc}-L-asparaginyl-[protein] + UDP-N-acetyl-alpha-D-glucosamine = N(4)-{beta-D-GlcNAc-(1->2)-alpha-D-Man-(1->3)-[beta-D-GlcNAc-(1->2)-alpha-D-Man-(1->6)]-beta-D-Man-(1->4)-beta-D-GlcNAc-(1->4)-beta-D-GlcNAc}-L-asparaginyl-[protein] + UDP + H(+) [RHEA:12941]
Member: glycoprotein 6-alpha-L-fucosyltransferase (EC 2.4.1.68). Genes: T1DN12
  N(4)-{beta-D-GlcNAc-(1->2)-alpha-D-Man-(1->3)-[beta-D-GlcNAc-(1->2)-alpha-D-Man-(1->6)]-beta-D-Man-(1->4)-beta-D-GlcNAc-(1->4)-beta-D-GlcNAc}-L-asparaginyl-[protein] + GDP-beta-L-fucose = an N(4)-{beta-D-GlcNAc-(1->2)-alpha-D-Man-(1->3)-[beta-D-GlcNAc-(1->2)-alpha-D-Man-(1->6)]-beta-D-Man-(1->4)-beta-D-GlcNAc-(1->4)-[alpha-L-Fuc-(1->6)]-beta-D-GlcNAc}-L-asparaginyl-[protein] + GDP + H(+) [RHEA:12985]
Member: dolichyldiphosphatase (EC 3.6.1.43). Genes: T1DLI3
  a di-trans,poly-cis-dolichyl diphosphate + H2O = a di-trans,poly-cis-dolichyl phosphate + phosphate + H(+) [RHEA:14385]
Member: N-acetylgalactosaminide beta-1,3-galactosyltransferase (EC 2.4.1.122). Genes: T1DBT8
  an N-acetyl-alpha-D-galactosaminyl derivative + UDP-alpha-D-galactose = a beta-D-galactosyl-(1->3)-N-acetyl-alpha-D-galactosaminyl derivative + UDP + H(+) [RHEA:15621]
Member: alpha-1,6-mannosyl-glycoprotein 6-beta-N-acetylglucosaminyltransferase (EC 2.4.1.155). Genes: T1DP34
  N(4)-{beta-D-GlcNAc-(1->2)-[beta-D-GlcNAc-(1->4)]-alpha-D-Man-(1->3)-[beta-D-GlcNAc-(1->2)-alpha-D-Man-(1->6)]-beta-D-Man-(1->4)-beta-D-GlcNAc-(1->4)-beta-D-GlcNAc}-L-asparaginyl-[protein] + UDP-N-acetyl-alpha-D-glucosamine = N(4)-{beta-D-GlcNAc-(1->2)-[beta-D-GlcNAc-(1->4)]-alpha-D-Man-(1->3)-[beta-D-GlcNAc-(1->2)-[beta-D-GlcNAc-(1->6)]-alpha-D-Man-(1->6)]-beta-D-Man-(1->4)-beta-D-GlcNAc-(1->4)-beta-D-GlcNAc}-L-asparaginyl-[protein] + UDP + H(+) [RHEA:16921]
Member: N-acetyllactosamine synthase (EC 2.4.1.90). Genes: T1DL63, T1E5P8
  N-acetyl-D-glucosamine + UDP-alpha-D-galactose = beta-D-galactosyl-(1->4)-N-acetyl-D-glucosamine + UDP + H(+) [RHEA:17745]
Member: dolichyl-phosphate beta-D-mannosyltransferase (EC 2.4.1.83). Genes: T1DN81
  a di-trans,poly-cis-dolichyl phosphate + GDP-alpha-D-mannose = a di-trans,poly-cis-dolichyl beta-D-mannosyl phosphate + GDP [RHEA:21184]
Member: dolichyl-diphosphooligosaccharide--protein glycotransferase (EC 2.4.99.18). Genes: T1DCE5, T1DLM2
  a di-trans,poly-cis-dolichyl diphosphooligosaccharide + L-asparaginyl-[protein] = N(4)-(oligosaccharide-(1->4)-N-acetyl-beta-D-glucosaminyl-(1->4)-N-acetyl-beta-D-glucosaminyl)-L-asparaginyl-[protein] + a di-trans,poly-cis-dolichyl diphosphate + H(+) [RHEA:22980]
Member: galactosylgalactosylxylosylprotein 3-beta-glucuronosyltransferase (EC 2.4.1.135). Genes: T1DBR3
  3-O-(beta-D-galactosyl-(1->3)-beta-D-galactosyl-(1->4)-beta-D-xylosyl)-L-seryl-[protein] + UDP-alpha-D-glucuronate = 3-O-(beta-D-GlcA-(1->3)-beta-D-Gal-(1->3)-beta-D-Gal-(1->4)-beta-D-Xyl)-L-seryl-[protein] + UDP + H(+) [RHEA:24168]
Member: GDP-Man:Man3GlcNAc2-PP-dolichol alpha-1,2-mannosyltransferase (EC 2.4.1.131). Genes: T1E5N0
  an alpha-D-Man-(1->3)-[alpha-D-Man-(1->6)]-beta-D-Man-(1->4)-beta-D-GlcNAc-(1->4)-alpha-D-GlcNAc-diphospho-di-trans,poly-cis-dolichol + 2 GDP-alpha-D-mannose = an alpha-D-Man-(1->2)-alpha-D-Man-(1->2)-alpha-D-Man-(1->3)-[alpha-D-Man-(1->6)]-beta-D-Man-(1->4)-beta-D-GlcNAc-(1->4)-alpha-D-GlcNAc-diphospho-di-trans,poly-cis-dolichol + 2 GDP + 2 H(+) [RHEA:29523]
Member: dolichyl-P-Man:Man5GlcNAc2-PP-dolichol alpha-1,3-mannosyltransferase (EC 2.4.1.258). Genes: T1DKH9
  an alpha-D-Man-(1->2)-alpha-D-Man-(1->2)-alpha-D-Man-(1->3)-[alpha-D-Man-(1->6)]-beta-D-Man-(1->4)-beta-D-GlcNAc-(1->4)-alpha-D-GlcNAc-diphospho-di-trans,poly-cis-dolichol + a di-trans,poly-cis-dolichyl beta-D-mannosyl phosphate = an alpha-D-Man-(1->2)-alpha-D-Man-(1->2)-alpha-D-Man-(1->3)-[alpha-D-Man-(1->3)-alpha-D-Man-(1->6)]-beta-D-Man-(1->4)-beta-D-GlcNAc-(1->4)-alpha-D-GlcNAc-diphospho-di-trans,poly-cis-dolichol + a di-trans,poly-cis-dolichyl phosphate + H(+) [RHEA:29527]
Member: dolichyl-P-Glc:Man9GlcNAc2-PP-dolichol alpha-1,3-glucosyltransferase (EC 2.4.1.267). Genes: T1DAV0
  an alpha-D-Man-(1->2)-alpha-D-Man-(1->2)-alpha-D-Man-(1->3)-[alpha-D-Man-(1->2)-alpha-D-Man-(1->3)-[alpha-D-Man-(1->2)-alpha-D-Man-(1->6)]-alpha-D-Man-(1->6)]-beta-D-Man-(1->4)-beta-D-GlcNAc-(1->4)-alpha-D-GlcNAc-diphospho-di-trans,poly-cis-dolichol + a di-trans,poly-cis-dolichyl beta-D-glucosyl phosphate = an alpha-D-Glc-(1->3)-alpha-D-Man-(1->2)-alpha-D-Man-(1->2)-alpha-D-Man-(1->3)-[alpha-D-Man-(1->2)-alpha-D-Man-(1->3)-[alpha-D-Man-(1->2)-alpha-D-Man-(1->6)]-alpha-D-Man-(1->6)]-beta-D-Man-(1->4)-beta-D-GlcNAc-(1->4)-alpha-D-GlcNAc-diphospho-di-trans,poly-cis-dolichol + a di-trans,poly-cis-dolichyl phosphate + H(+) [RHEA:30635]
Member: polypeptide N-acetylgalactosaminyltransferase (EC 2.4.1.41). Genes: T1DMG1, T1E6Q7
  L-threonyl-[protein] + UDP-N-acetyl-alpha-D-galactosamine = a 3-O-[N-acetyl-alpha-D-galactosaminyl]-L-threonyl-[protein] + UDP + H(+) [RHEA:52424]
  L-seryl-[protein] + UDP-N-acetyl-alpha-D-galactosamine = a 3-O-[N-acetyl-alpha-D-galactosaminyl]-L-seryl-[protein] + UDP + H(+) [RHEA:23956]
Member: ditrans,polycis-polyprenyl diphosphate synthase [(2E,6E)-farnesyl diphosphate specific] (EC 2.5.1.87). Genes: T1E5M9
  n isopentenyl diphosphate + (2E,6E)-farnesyl diphosphate = a di-trans,poly-cis-polyprenyl diphosphate + n diphosphate [RHEA:53008]
Member. Genes: T1DDT9
  3-O-(alpha-D-mannosyl)-L-threonyl-[protein] + UDP-N-acetyl-alpha-D-glucosamine = 3-O-(N-acetyl-beta-D-glucosaminyl-(1->2)-alpha-D-mannosyl)-L-threonyl-[protein] + UDP + H(+) [RHEA:54128]
Other members. Genes: T1D7T0, T1DAQ4, T1DE34, T1DLM9, T1DM16, T1DMJ0, T1DNA4, T1E5Z5, T1E6S0, T1E7C4
